Gluconeogenesis in Winslowiella iniecta

Class: Carbohydrate biosynthesis. Proteins placed by automatic annotation (unreviewed entries).

Member: pyruvate, water dikinase (EC 2.7.9.2). Genes: NG42_21195 (A0A0L7TFF6)
  pyruvate + ATP + H2O = phosphoenolpyruvate + AMP + phosphate + 2 H(+) [RHEA:11364]
Member: glucose-6-phosphate isomerase (EC 5.3.1.9). Genes: pgi (NG42_18630, A0A0L7T4C2)
  alpha-D-glucose 6-phosphate = beta-D-fructose 6-phosphate [RHEA:11816]
Member: triose-phosphate isomerase (EC 5.3.1.1). Genes: tpiA (NG42_18085, A0A0L7SYD9)
  D-glyceraldehyde 3-phosphate = dihydroxyacetone phosphate [RHEA:18585]
Member: phosphoenolpyruvate carboxykinase (ATP) (EC 4.1.1.49). Genes: pckA (NG42_06605, A0A0L7TEH0)
  oxaloacetate + ATP = phosphoenolpyruvate + ADP + CO2 [RHEA:18617]
